Organism: Corynebacterium suranareeae. Proteins placed by automatic annotation (unreviewed entries).

Sub-pathway: L-valine from pyruvate
Step 1 of 4: acetolactate synthase (EC 2.2.1.6). Genes: iolD (N24_0279, A0A160PPJ4), ilvB (N24_1392, A0A160PQ57), ilvH (N24_1393, A0A160PQB4)
  2 pyruvate + H(+) = (2S)-2-acetolactate + CO2 [RHEA:25249]
Step 2 of 4: ketol-acid reductoisomerase (NADP(+)) (EC 1.1.1.86); ketol-acid reductoisomerase [NAD(P)(+)] (EC 1.1.1.383). Genes: ilvC (N24_1394, A0A160PQ29)
  (2R)-2,3-dihydroxy-3-methylbutanoate + NADP(+) = (2S)-2-acetolactate + NADPH + H(+) [RHEA:22068]
  (2R,3R)-2,3-dihydroxy-3-methylpentanoate + NADP(+) = (S)-2-ethyl-2-hydroxy-3-oxobutanoate + NADPH + H(+) [RHEA:13493]
Step 3 of 4: dihydroxy-acid dehydratase (EC 4.2.1.9). Genes: ilvD (N24_1389, A0A160PRZ9)
  (2R,3R)-2,3-dihydroxy-3-methylpentanoate = (S)-3-methyl-2-oxopentanoate + H2O [RHEA:27694]
  (2R)-2,3-dihydroxy-3-methylbutanoate = 3-methyl-2-oxobutanoate + H2O [RHEA:24809]
Step 4 of 4: branched-chain-amino-acid transaminase (EC 2.6.1.42). Genes: ilvE (N24_2273, A0A160PSB8)
  L-isoleucine + 2-oxoglutarate = (S)-3-methyl-2-oxopentanoate + L-glutamate [RHEA:24801]
  L-valine + 2-oxoglutarate = 3-methyl-2-oxobutanoate + L-glutamate [RHEA:24813]
  L-leucine + 2-oxoglutarate = 4-methyl-2-oxopentanoate + L-glutamate [RHEA:18321]

Not placed at a step:
Other members. Genes: N24_0125 (A0A160PL26)

Pathway: L-valine biosynthesis (amino-acid biosynthesis) in Corynebacterium suranareeae.
